Organism: Vaccinium macrocarpon
Source: MapMan bin assignment (PLAZA 5.0)

Class I interference-sensitive pathway (14):
vmacro00189, vmacro02841, vmacro09701, vmacro11972, vmacro13001, vmacro14431, vmacro14926, vmacro17835, vmacro18269, vmacro18796, vmacro18810, vmacro19294, vmacro20628, vmacro21271

Class II interference-insensitive pathway (9):
vmacro06689, vmacro12878, vmacro13722, vmacro13723, vmacro13724, vmacro15619, vmacro17637, vmacro20974, vmacro23112

RTR Holliday junction dissolution complex (2):
vmacro03232, vmacro19135

FANCM-MHF DNA remodeling complex (3):
vmacro16689 vmacro00754 vmacro19180

FIGL1-FLIP regulator complex (3):
vmacro00516 vmacro05953 vmacro22821

MapMan bin: Cell cycle organisation > mitosis and meiosis > meiotic recombination > meiotic crossover
Identifier: 13.3.5.5
Parent bin: Cell cycle organisation > mitosis and meiosis > meiotic recombination
Child terms with annotated genes: Cell cycle organisation > mitosis and meiosis > meiotic recombination > meiotic crossover > class I interference-sensitive crossover pathway (14); Cell cycle organisation > mitosis and meiosis > meiotic recombination > meiotic crossover > class II interference-insensitive crossover pathway (9); Cell cycle organisation > mitosis and meiosis > meiotic recombination > meiotic crossover > RTR Holliday junction dissolution complex (2); Cell cycle organisation > mitosis and meiosis > meiotic recombination > meiotic crossover > FANCM-MHF DNA remodeling complex (3); Cell cycle organisation > mitosis and meiosis > meiotic recombination > meiotic crossover > FIGL1-FLIP meiotic crossover regulator complex (3)
